L-arginine degradation via AST pathway in Modicisalibacter xianhensis

Class: Amino-acid degradation. Proteins placed by automatic annotation (unreviewed entries).

Sub-pathway: L-glutamate and succinate from L-arginine
Step 2 of 5: N-succinylarginine dihydrolase (EC 3.5.3.23). Genes: astB (SAMN04487959_102121, A0A1I2YTS9)
  N(2)-succinyl-L-arginine + 2 H2O + 2 H(+) = N(2)-succinyl-L-ornithine + 2 NH4(+) + CO2 [RHEA:19533]
Step 4 of 5: succinylglutamate-semialdehyde dehydrogenase (EC 1.2.1.71). Genes: astD (SAMN04487959_102122, A0A1I2YTD2)
  N-succinyl-L-glutamate 5-semialdehyde + NAD(+) + H2O = N-succinyl-L-glutamate + NADH + 2 H(+) [RHEA:10812]
Step 5 of 5: succinylglutamate desuccinylase (EC 3.5.1.96). Genes: astE (SAMN04487959_10210, A0A1I2YM16)
  N-succinyl-L-glutamate + H2O = L-glutamate + succinate [RHEA:15169]
